phosphate acquisition

Organism: Mimulus guttatus
Source: MguttatusCyc enzyme list, placed on PMN pathways by enzyme name (computationally predicted pathway/genome database)

Reactions in order:
1. a phosphate monoester + H2O => an alcohol + phosphate (EC 3.1.3.2; ACID-PHOSPHATASE-RXN)
   enzyme: acid phosphatase / phosphotransferase, encoded by Migut.D01212, Migut.L00608, Migut.C00779, Migut.K00555, Migut.K00415, Migut.B00200, Migut.B00201, Migut.J01054, Migut.N00391, Migut.M01773, Migut.J01053, Migut.J01189, Migut.J00017, Migut.J00909, Migut.N02505, Migut.H01528, Migut.N03086, Migut.C00218, Migut.H00517, Migut.I00581, Migut.I00578, Migut.I00582, Migut.F00517, Migut.F01194, Migut.D01209, Migut.L00224

Genes (26): Migut.D01212, Migut.L00608, Migut.C00779, Migut.K00555, Migut.K00415, Migut.B00200, Migut.B00201, Migut.J01054, Migut.N00391, Migut.M01773, Migut.J01053, Migut.J01189, Migut.J00017, Migut.J00909, Migut.N02505, Migut.H01528, Migut.N03086, Migut.C00218, Migut.H00517, Migut.I00581, Migut.I00578, Migut.I00582, Migut.F00517, Migut.F01194, Migut.D01209, Migut.L00224

Identifier: PWY-6348
Pathway class: Phosphorus Compound Metabolism
Evidence in the reference record: computational

Summary (from the reference record of this pathway):
General Background Plant growth and development requires macro and micronutrients, some of which are available only from external sources like the soil in which they grow. Phosphorous is one such essential macronutrient, it is usually absorbed and utilized by the plants in the form of phosphate (also known as inorganic phosphate, or Pi) [PMID 18713395]. Many soils are deficient in phosphate, leading to phosphate starvation for plants growing in them. Plants develop several strategies to overcome phosphate limitation, including morphological, biochemical and physiological responses to enhance the acquisition of this vital macronutrient. These combined responses enhance the chances of plants to survive the prospects of phosphate starvation. Due to continous leaching, ancient soils are known to become limited in the availability of phosphate. Once absorbed, the phosphate is utilized inside the cells at optimum cellular concentration for the various developmental and biochemical processes. Phosphate acquisition is a complicated process and has various modified routes. The phosphate homeostasis is maintained by acquisition, limited consumption and effective recycling, when the supply and demand is not equitable. The molecular basis for these strategies is being studied in a number of species [PMID 19168668]. The Gulf Ryegrass is an ideal model plant as it hyperaccumulates phosphate utilizing multiple acquisition and mobilization systems under varying phosphate regimes [PMID 1882180]. In some plants the chief enzymes that partcipate in the transport and recycling of phosphate are developmentally regulated [PMID 12021284]. About This Pathway The Purple Acid Phosphatases (PAP's) are said to play a role in phosphate salvaging when cells are depleted or starved of phosphate and under oxidative stress. Thus PAP's are crucial for the cellular metabolism and energy transduction processes. PAP's have also been isolated from mammalian and fungal sources, although the physiological function of these enzymes has yet to be established [PMID 10510276]. Genes encoding such enzymes are also present in some bacteria, including cyanobacteria, but their role is not clear. It has been suggested that they prevent damage caused by generated by invaded host cells (mycobacteria) or by the light-harvesting complex (cyanobacteria) [PMID 11024303]. However, the enzyme of Burkholderia cenocepacia J2315 is induced by lack of phosphate and excreted from the cell, suggesting it may be involved in phosphate acquisition [PMID 19376213]. The PAP enzymes may exist in two forms: the inactive purple form, where the redox-active iron is in the ferric state, and the active pink form, where the iron is reduced to the ferrous state.The PAP's are expressed in a tissue specific manner and often exist as isozymes [PMID 16244908, 15375722]. The isozymes exhibit variation in molecular structure, substrate specficity and localization. Some PAP's, such as alkaline peroxidase / purple acid phosphatase from Solanum lycopersicum, are multifunctional enzymes that have both a purple acid phosphatase and an alkaline peroxidase function. These enzymes are hypothesized to function in the production of reactive oxygen species (ROS) [PMID 12473124]. The phosphatase and oxygen radical-generating activities of PAP's are functionally independent, similar to those of mammalian PAP [PMID 11890682].
